Gluconeogenesis in Mycobacterium celatum

Class: Carbohydrate biosynthesis. Proteins placed by automatic annotation (unreviewed entries).

Member: phosphoenolpyruvate carboxykinase (GTP) (EC 4.1.1.32). Genes: pckG (AWB95_11460, A0A1X1RR94), pckG (AWB95_10595, A0A1X1RRV0)
  oxaloacetate + GTP = phosphoenolpyruvate + GDP + CO2 [RHEA:10388]
Member: fructose-bisphosphatase (EC 3.1.3.11). Genes: AWB95_17620 (A0A1X1RMF7)
  beta-D-fructose 1,6-bisphosphate + H2O = beta-D-fructose 6-phosphate + phosphate [RHEA:11064]
Member: glucose-6-phosphate isomerase (EC 5.3.1.9). Genes: pgi (AWB95_14310, A0A1X1RPM6)
  alpha-D-glucose 6-phosphate = beta-D-fructose 6-phosphate [RHEA:11816]
Member: triose-phosphate isomerase (EC 5.3.1.1). Genes: tpiA (AWB95_07245, A0A1X1RTC9)
  D-glyceraldehyde 3-phosphate = dihydroxyacetone phosphate [RHEA:18585]
Member: pyruvate carboxylase (EC 6.4.1.1). Genes: AWB95_05465 (A0A1X1RV10)
  hydrogencarbonate + pyruvate + ATP = oxaloacetate + ADP + phosphate + H(+) [RHEA:20844]
